Pathway: Viral life cycle - HIV-1 - Pantoea alhagi
KEGG pathway palh03250
Organism: Pantoea alhagi (Prokaryotes > Bacteria > Enterobacteria > Pantoea)
Genes are placed on KEGG's reference pathway by orthology. The organism may not use every step.
Class: Genetic Information Processing > Information processing in viruses

Genes:
  B1H58_05845: peptidylprolyl isomerase A [K03767; EC 5.2.1.8]
